# A6K3N1
Organism: Rattus norvegicus (translated from human by orthology)
Evidence: text mining, prediction, high-throughput screens or automatic expansion of pathway diagrams; not curated as such by hand
Identifier: A6K3N1

Text-mined or predicted regulation:
1. Transcription factors without a cited paper, each regulates transcription of A6K3N1: A0A8I5ZMQ8, Tfap2c [PAZAR, DoRothEA confidence D]